Pyridoxal phosphate biosynthesis in Methanothermobacter thermautotrophicus Delta H

Genome GCF_000008645.1 (Euryarchaeota); 2 of 8 orthologous groups present.

- SNZ1, Pyridoxal 5'-phosphate synthase subunit PdxS (COG0214; EC 4.3.3.6): MTH_RS03105 (WP_010876304.1, 293 aa)
  aldehydo-D-ribose 5-phosphate + D-glyceraldehyde 3-phosphate + L-glutamine = pyridoxal 5'-phosphate + L-glutamate + phosphate + 3 H2O + H(+)
- SNZ2, Pyridoxal 5'-phosphate synthase subunit PdxT (glutamine amidotransferase) (COG0311; EC 4.3.3.6): MTH_RS00865 (WP_010875829.1, 192 aa)
  aldehydo-D-ribose 5-phosphate + D-glyceraldehyde 3-phosphate + L-glutamine = pyridoxal 5'-phosphate + L-glutamate + phosphate + 3 H2O + H(+)
Not found in this genome: PdxB (COG1052), dxs (COG1154), pdxA (COG1995), pdxJ (COG0854), pdxK (COG2240), pdxH (COG0259)
